Organism: Stutzerimonas stutzeri ATCC 17588 = LMG 11199. Proteins placed by automatic annotation (unreviewed entries).

Member: acyl phosphate:glycerol-3-phosphate acyltransferase (EC 2.3.1.275). Genes: plsY (PSTAB_0611, F8H966)
  an acyl phosphate + sn-glycerol 3-phosphate = a 1-acyl-sn-glycero-3-phosphate + phosphate [RHEA:34075]
Member: phosphate acyltransferase (EC 2.3.1.274). Genes: plsX (PSTAB_2605, F8H3T7)
  a fatty acyl-[ACP] + phosphate = an acyl phosphate + holo-[ACP] [RHEA:42292]

Pathway: phospholipid metabolism (lipid metabolism) in Stutzerimonas stutzeri ATCC 17588 = LMG 11199.
